EMBL GEMs Mycobacterium saskatchewanense DSM 44616: Citric Acid Cycle
Organism: Mycobacterium saskatchewanense DSM 44616
14 reactions and 21 genes.
The model file names no subsystems; reactions are grouped by the subsystem or pathway that their identifiers have in BiGG, VMH, KEGG or MetaCyc, so a group may be only a fragment of its pathway.

reaction | equation | compartment | EC | gene rule | PMID
AKGDb: Oxoglutarate dehydrogenase (dihydrolipoamide S-succinyltransferase) | CoA + S Succinyldihydrolipoamide -> Succinyl-CoA + Dihydrolipoamide | cytosol | 2.3.1.61 | WP_085255672.1 | -
SUCOAS: Succinyl-CoA synthetase (ADP-forming) | ATP + CoA + Succinate <-> ADP + Phosphate + Succinyl-CoA | cytosol | 6.2.1.5 | sucC and sucD | -
FRD3: Fumarate reductase | 2-Demethylmenaquinol 8 + Fumarate -> 2-Demethylmenaquinone 8 + Succinate | cytosol | 1.3.99.1 | (G6N56_RS23410 and sdhA and G6N56_RS23400 and WP_085253675.1) or (G6N56_RS23410 and sdhA and WP_085253675.1 and G6N56_RS19050) or (G6N56_RS23410 and sdhA and WP_085253675.1 and G6N56_RS19045) | -
FUM: Fumarase | Fumarate + H2O <-> L-Malate | cytosol | 4.2.1.2 | G6N56_RS11030 | -
MDH: Malate dehydrogenase | L-Malate + NAD+ <-> H+ + NADH + Oxaloacetate | cytosol | 1.1.1.37 | G6N56_RS10145 | -
CS: Citrate synthase | Acetyl-CoA + H2O + Oxaloacetate -> Citrate + CoA + H+ | cytosol | 2.3.3.3 | G6N56_RS10780 or G6N56_RS12530 or G6N56_RS12515 | -
ACONT: Aconitase | Citrate <-> Isocitrate | cytosol | 4.2.1.3 | WP_085257106.1 | -
ICDHyr: Isocitrate dehydrogenase (NADP) | Isocitrate + NADP+ <-> 2-Oxoglutarate + CO2 + NADPH | cytosol | 1.1.1.42 | G6N56_RS23350 or G6N56_RS23345 | -
OXGDC: 2 oxoglutarate decarboxylase | 2-Oxoglutarate + H+ -> CO2 + Succinic semialdehyde | cytosol | 4.1.1.71 | G6N56_RS10125 | -
CITL: Citrate lyase | Citrate -> Acetate + Oxaloacetate | cytosol | 4.1.3.6 | G6N56_RS08795 | -
MDH2: Malate dehydrogenase (ubiquinone 8 as acceptor) | L-Malate + Ubiquinone-8 -> Oxaloacetate + Ubiquinol-8 | cytosol | - | WP_085256324.1 | -
MDH3: Malate dehydrogenase (menaquinone 8 as acceptor) | L-Malate + Menaquinone 8 -> Menaquinol 8 + Oxaloacetate | cytosol | - | WP_085256324.1 | -
FRD2: Fumarate reductase | Fumarate + Menaquinol 8 -> Menaquinone 8 + Succinate | cytosol | - | (G6N56_RS23410 and sdhA and G6N56_RS23400 and WP_085253675.1) or (G6N56_RS23410 and sdhA and WP_085253675.1 and G6N56_RS19050) or (G6N56_RS23410 and sdhA and WP_085253675.1 and G6N56_RS19045) | -
SUCD1: Succinate dehydrogenase | FADH2 + Fumarate -> FAD + Succinate | cytosol | 1.3.5.1 | G6N56_RS23235 or (G6N56_RS23410 and sdhA and G6N56_RS23400 and WP_085253675.1) or (G6N56_RS23410 and sdhA and WP_085253675.1 and G6N56_RS19050) or (G6N56_RS23410 and sdhA and WP_085253675.1 and G6N56_RS19045) | -

Genes: WP_085257106.1, WP_085255672.1, G6N56_RS08795, G6N56_RS10780, G6N56_RS12530, G6N56_RS12515, G6N56_RS23410, sdhA, G6N56_RS23400, WP_085253675.1, G6N56_RS19050, G6N56_RS19045, G6N56_RS11030, G6N56_RS23350, G6N56_RS23345, G6N56_RS10145, WP_085256324.1, G6N56_RS10125, G6N56_RS23235, sucC, sucD